EMBL GEMs Aestuariibacter aggregatus CGMCC 1 8995: Aromatic Acid Breakdown
Organism: Aestuariibacter aggregatus CGMCC 1 8995
3 reactions and 2 genes.
The model file names no subsystems; reactions are grouped by the subsystem or pathway that their identifiers have in BiGG, VMH, KEGG or MetaCyc, so a group may be only a fragment of its pathway.

- H+ [periplasm] + 3 Hydroxyphenylacetic acid [periplasm] → H+ [cytosol] + 3 Hydroxyphenylacetic acid [cytosol]. HPA permease, encoded by WP_073319833.1.
- H+ + Nicotinamide adenine dinucleotide - reduced + O2 + 3 Hydroxyphenylacetic acid → H2O + Nicotinamide adenine dinucleotide + 3-4-Dihydroxyphenylacetate in the cytosol. HPA monooxygenase (EC 1.14.14.9), no gene assigned.
- Phenylacetic acid [extracellular space] ⇌ Phenylacetic acid [periplasm]. Phenylacetic acid transport via outer membrane porin, encoded by WP_073317716.1.

Genes: WP_073319833.1, WP_073317716.1